Organism: Chromatocurvus halotolerans. Proteins placed by automatic annotation (unreviewed entries).

Sub-pathway: 2-oxobutanoate from L-threonine
Step 1 of 1: threonine ammonia-lyase (EC 4.3.1.19). Genes: ilvA (EV688_10958, A0A4R2L7X5)
  L-threonine = 2-oxobutanoate + NH4(+) [RHEA:22108]

Sub-pathway: L-isoleucine from 2-oxobutanoate
Step 1 of 4: acetolactate synthase (EC 2.2.1.6). Genes: EV688_11337 (A0A4R2KLD8), EV688_1116 (A0A4R2KUN6), EV688_1117 (A0A4V2SBB2)
  2 pyruvate + H(+) = (2S)-2-acetolactate + CO2 [RHEA:25249]
Step 2 of 4: ketol-acid reductoisomerase (NADP(+)) (EC 1.1.1.86); ketol-acid reductoisomerase [NAD(P)(+)] (EC 1.1.1.383). Genes: ilvC (EV688_1114, A0A4R2KQ93)
  (2R)-2,3-dihydroxy-3-methylbutanoate + NADP(+) = (2S)-2-acetolactate + NADPH + H(+) [RHEA:22068]
  (2R,3R)-2,3-dihydroxy-3-methylpentanoate + NADP(+) = (S)-2-ethyl-2-hydroxy-3-oxobutanoate + NADPH + H(+) [RHEA:13493]
Step 3 of 4: dihydroxy-acid dehydratase (EC 4.2.1.9). Genes: ilvD (EV688_101145, A0A4V2SCA8)
  (2R,3R)-2,3-dihydroxy-3-methylpentanoate = (S)-3-methyl-2-oxopentanoate + H2O [RHEA:27694]
  (2R)-2,3-dihydroxy-3-methylbutanoate = 3-methyl-2-oxobutanoate + H2O [RHEA:24809]
Step 4 of 4: branched-chain-amino-acid transaminase (EC 2.6.1.42). Genes: ilvE (EV688_11637, A0A4R2KHB6)
  L-leucine + 2-oxoglutarate = 4-methyl-2-oxopentanoate + L-glutamate [RHEA:18321]
  L-valine + 2-oxoglutarate = 3-methyl-2-oxobutanoate + L-glutamate [RHEA:24813]
  L-isoleucine + 2-oxoglutarate = (S)-3-methyl-2-oxopentanoate + L-glutamate [RHEA:24801]

Pathway: L-isoleucine biosynthesis (amino-acid biosynthesis) in Chromatocurvus halotolerans.
